# Oxidative phosphorylation - Nocardia wallacei
KEGG pathway nwl00190
Organism: Nocardia wallacei (Prokaryotes > Bacteria > Actinomycetota > Nocardia)
Genes are placed on KEGG's reference pathway by orthology. The organism may not use every step.
Class: Metabolism > Energy metabolism

Reactions:
Succinate + Quinone => Fumarate + Hydroquinone. Quinone + Succinate <=> Hydroquinone + Fumarate (R02164, EC 1.3.5.1). Catalysed by succinate dehydrogenase flavoprotein subunit: sdhA (NWFMUON74_62070), NWFMUON74_70780; succinate dehydrogenase iron-sulfur subunit: NWFMUON74_62080, sdhB (NWFMUON74_70790); succinate dehydrogenase cytochrome b subunit: sdhC (NWFMUON74_62050); succinate dehydrogenase membrane anchor subunit: sdhD (NWFMUON74_62060).
Ubiquinone + NADH + H+ => Ubiquinol + NAD+. Ubiquinone + NADH + H+ + 4 H+ <=> Ubiquinol + NAD+ + 4 H+ (R11945, EC 7.1.1.2). Catalysed by NADH-quinone oxidoreductase subunit A: nuoA (NWFMUON74_34230); NADH-quinone oxidoreductase subunit B: nuoB (NWFMUON74_34240); NADH-quinone oxidoreductase subunit C: nuoC (NWFMUON74_34250); NADH-quinone oxidoreductase subunit D: nuoD (NWFMUON74_34260); NADH-quinone oxidoreductase subunit E: NWFMUON74_34270; NADH-quinone oxidoreductase subunit F: nuoF (NWFMUON74_34280); NADH-quinone oxidoreductase subunit G: nuoG (NWFMUON74_34290); NADH-quinone oxidoreductase subunit H: NWFMUON74_34300; NADH-quinone oxidoreductase subunit J: NWFMUON74_34310; NADH-quinone oxidoreductase subunit K: nuoK (NWFMUON74_34320); NADH-quinone oxidoreductase subunit L: NWFMUON74_34330; NADH-quinone oxidoreductase subunit M: nuoM (NWFMUON74_34340); NADH-quinone oxidoreductase subunit N: nuoN (NWFMUON74_34350).

Other genes on the map:
NWFMUON74_18180: oxidoreductase [K03885; EC 1.6.5.9]
NWFMUON74_19380: NADH dehydrogenase [K03885; EC 1.6.5.9]
ndh_1 (NWFMUON74_40840): NADH dehydrogenase [K03885; EC 1.6.5.9]
NWFMUON74_40880: oxidoreductase [K03885; EC 1.6.5.9]
ndhA (NWFMUON74_41870): NADH dehydrogenase NdhA [K03885; EC 1.6.5.9]
ndh_2 (NWFMUON74_44020): NADH dehydrogenase [K03885; EC 1.6.5.9]
NWFMUON74_46040: oxidoreductase [K03885; EC 1.6.5.9]
NWFMUON74_51390: oxidoreductase [K03885; EC 1.6.5.9]
ndh_3 (NWFMUON74_67020): NADH dehydrogenase [K03885; EC 1.6.5.9]
ndh_4 (NWFMUON74_68770): NADH dehydrogenase [K03885; EC 1.6.5.9]
NWFMUON74_48740: putative ubiquinol-cytochrome c reductase iron-sulfur subunit (Rieske iron-sulfur protein) [K03890; EC 7.1.1.8]
NWFMUON74_02150: ubiquinol-cytochrome c reductase cytochrome b subunit [K03891; EC 7.1.1.8]
qcrB (NWFMUON74_40910): cytochrome bc1 complex cytochrome b subunit [K03891; EC 7.1.1.8]
NWFMUON74_48730: ubiquinol-cytochrome c reductase cytochrome b subunit [K03891; EC 7.1.1.8]
NWFMUON74_48750: ubiquinol-cytochrome C reductase cytochrome C subunit [K03889; EC 7.1.1.8]
ctaB (NWFMUON74_41520): protoheme IX farnesyltransferase [K02257; EC 2.5.1.141]
NWFMUON74_49260: cytochrome c oxidase polypeptide 4 [K27109; EC 7.1.1.9]
NWFMUON74_48760: putative cytochrome c oxidase subunit III [K02276; EC 7.1.1.9]
NWFMUON74_19260: cytochrome c oxidase subunit 1 [K02274; EC 7.1.1.9]
ctaD (NWFMUON74_55670): putative cytochrome c oxidase subunit 1 [K02274; EC 7.1.1.9]
NWFMUON74_49270: putative cytochrome c oxidase subunit 2 precursor [K02275; EC 7.1.1.9]
NWFMUON74_41410: heme A synthase [K02259; EC 1.17.99.9]
NWFMUON74_06010: cytochrome ubiquinol oxidase subunit I [K00425; EC 7.1.1.7]
NWFMUON74_06020: putative cytochrome D ubiquinol oxydase CydB [K00426; EC 7.1.1.7]
atpA (NWFMUON74_59610): ATP synthase subunit alpha [K02111; EC 7.1.2.2, 7.2.2.1]
atpD (NWFMUON74_59590): ATP synthase subunit beta [K02112; EC 7.1.2.2, 7.2.2.1]
atpG (NWFMUON74_59600): ATP synthase gamma chain [K02115]
atpH (NWFMUON74_59620): ATP synthase subunit delta [K02113]
atpC (NWFMUON74_59580): ATP synthase epsilon chain [K02114]
atpB_1 (NWFMUON74_52000): ATP synthase subunit a [K02108]
atpB_2 (NWFMUON74_59650): ATP synthase subunit a [K02108]
atpF_1 (NWFMUON74_52020): ATP synthase subunit b [K02109]
NWFMUON74_52030: hypothetical protein [K02109]
atpF_2 (NWFMUON74_59630): ATP synthase subunit b [K02109]
NWFMUON74_52010: hypothetical protein [K02110]
NWFMUON74_59640: hypothetical protein [K02110]
ppa (NWFMUON74_03990): inorganic pyrophosphatase [K01507; EC 3.6.1.1]
ppk (NWFMUON74_20610): polyphosphate kinase [K00937; EC 2.7.4.1]

Modules complete in this genome:
Succinate dehydrogenase, prokaryotes (M00149)
Cytochrome bc1 complex respiratory unit (M00151)
Cytochrome c oxidase, prokaryotes (M00155)
F-type ATPase, prokaryotes and chloroplasts (M00157)
